A KEGG organism pathway
Organism: Marivirga tractuosa (Prokaryotes > Bacteria > Bacteroidota > Marivirga)
Genes are placed on KEGG's reference pathway by orthology. The organism may not use every step.

Reactions
UDP-N-acetyl-alpha-D-glucosamine => UDP-N-acetyl-3-(1-carboxyvinyl)-D-glucosamine. Phosphoenolpyruvate + UDP-N-acetyl-alpha-D-glucosamine <=> UDP-N-acetyl-3-(1-carboxyvinyl)-D-glucosamine + Orthophosphate (R00660, EC 2.5.1.7). Catalysed by UDP-N-acetylglucosamine 1-carboxyvinyltransferase: Ftrac_0570.
UDP-N-acetyl-3-(1-carboxyvinyl)-D-glucosamine => UDP-N-acetylmuramate. UDP-N-acetylmuramate + NAD+ <=> UDP-N-acetyl-3-(1-carboxyvinyl)-D-glucosamine + NADH + H+ (R03191, EC 1.3.1.98). Catalysed by UDP-N-acetylmuramate dehydrogenase: Ftrac_0926.
UDP-N-acetylmuramate => UDP-N-acetylmuramoyl-L-alanine. ATP + UDP-N-acetylmuramate + L-Alanine <=> ADP + Orthophosphate + UDP-N-acetylmuramoyl-L-alanine (R03193, EC 6.3.2.8). Catalysed by UDP-N-acetylmuramate--alanine ligase: Ftrac_3294.
UDP-N-acetylmuramoyl-L-alanine => UDP-N-acetylmuramoyl-L-alanyl-D-glutamate. ATP + UDP-N-acetylmuramoyl-L-alanine + D-Glutamate <=> ADP + Orthophosphate + UDP-N-acetylmuramoyl-L-alanyl-D-glutamate (R02783, EC 6.3.2.9). Catalysed by UDP-N-acetylmuramoylalanine--D-glutamate ligase: Ftrac_3291.
UDP-N-acetylmuramoyl-L-alanyl-gamma-D-glutamyl-L-lysine + D-Alanyl-D-alanine => UDPMurNAc(oyl-L-Ala-D-gamma-Glu-L-Lys-D-Ala-D-Ala). ATP + UDP-N-acetylmuramoyl-L-alanyl-gamma-D-glutamyl-L-lysine + D-Alanyl-D-alanine <=> ADP + Orthophosphate + UDPMurNAc(oyl-L-Ala-D-gamma-Glu-L-Lys-D-Ala-D-Ala) (R04573, EC 6.3.2.10). Catalysed by Alr-MurF fusion protein: Ftrac_2421; UDP-N-acetylmuramoyl-tripeptide--D-alanyl-D-alanine ligase: Ftrac_1586.
UDPMurNAc(oyl-L-Ala-D-gamma-Glu-L-Lys-D-Ala-D-Ala) + di-trans,poly-cis-Undecaprenyl phosphate => MurAc(oyl-L-Ala-D-gamma-Glu-L-Lys-D-Ala-D-Ala)-diphospho-undecaprenol. UDPMurNAc(oyl-L-Ala-D-gamma-Glu-L-Lys-D-Ala-D-Ala) + di-trans,poly-cis-Undecaprenyl phosphate <=> UMP + MurAc(oyl-L-Ala-D-gamma-Glu-L-Lys-D-Ala-D-Ala)-diphospho-undecaprenol (R05629, EC 2.7.8.13). Catalysed by phospho-N-acetylmuramoyl-pentapeptide-transferase: Ftrac_3290.
MurAc(oyl-L-Ala-D-gamma-Glu-L-Lys-D-Ala-D-Ala)-diphospho-undecaprenol => Undecaprenyl-diphospho-N-acetylmuramoyl-(N-acetylglucosamine)-L-alanyl-gamma-D-glutamyl-L-lysyl-D-alanyl-D-alanine. MurAc(oyl-L-Ala-D-gamma-Glu-L-Lys-D-Ala-D-Ala)-diphospho-undecaprenol + UDP-N-acetyl-alpha-D-glucosamine <=> Undecaprenyl-diphospho-N-acetylmuramoyl-(N-acetylglucosamine)-L-alanyl-gamma-D-glutamyl-L-lysyl-D-alanyl-D-alanine + UDP (R05662, EC 2.4.1.227). Catalysed by UDP-N-acetylglucosamine--N-acetylmuramyl-(pentapeptide) pyrophosphoryl-undecaprenol N-acetylglucosamine transferase: Ftrac_3293.
UDP-N-acetylmuramoyl-L-alanyl-D-glutamate => UDP-N-acetylmuramoyl-L-alanyl-gamma-D-glutamyl-meso-2,6-diaminopimelate. ATP + UDP-N-acetylmuramoyl-L-alanyl-D-glutamate + meso-2,6-Diaminoheptanedioate <=> ADP + Orthophosphate + UDP-N-acetylmuramoyl-L-alanyl-gamma-D-glutamyl-meso-2,6-diaminopimelate (R02788, EC 6.3.2.13). Catalysed by UDP-N-acetylmuramoyl-L-alanyl-D-glutamate--2,6-diaminopimelate ligase: Ftrac_3289.
UDP-N-acetylmuramoyl-L-alanyl-gamma-D-glutamyl-meso-2,6-diaminopimelate + D-Alanyl-D-alanine => UDP-N-acetylmuramoyl-L-alanyl-D-glutamyl-6-carboxy-L-lysyl-D-alanyl-D-alanine. ATP + UDP-N-acetylmuramoyl-L-alanyl-gamma-D-glutamyl-meso-2,6-diaminopimelate + D-Alanyl-D-alanine <=> ADP + Orthophosphate + UDP-N-acetylmuramoyl-L-alanyl-D-glutamyl-6-carboxy-L-lysyl-D-alanyl-D-alanine (R04617, EC 6.3.2.10). Catalysed by Alr-MurF fusion protein: Ftrac_2421; UDP-N-acetylmuramoyl-tripeptide--D-alanyl-D-alanine ligase: Ftrac_1586.
UDP-N-acetylmuramoyl-L-alanyl-D-glutamyl-6-carboxy-L-lysyl-D-alanyl-D-alanine + di-trans,poly-cis-Undecaprenyl phosphate => Undecaprenyl-diphospho-N-acetylmuramoyl-L-alanyl-D-glutamyl-meso-2,6-diaminopimeloyl-D-alanyl-D-alanine. UDP-N-acetylmuramoyl-L-alanyl-D-glutamyl-6-carboxy-L-lysyl-D-alanyl-D-alanine + di-trans,poly-cis-Undecaprenyl phosphate <=> UMP + Undecaprenyl-diphospho-N-acetylmuramoyl-L-alanyl-D-glutamyl-meso-2,6-diaminopimeloyl-D-alanyl-D-alanine (R05630, EC 2.7.8.13). Catalysed by phospho-N-acetylmuramoyl-pentapeptide-transferase: Ftrac_3290.
Undecaprenyl-diphospho-N-acetylmuramoyl-L-alanyl-D-glutamyl-meso-2,6-diaminopimeloyl-D-alanyl-D-alanine => Undecaprenyl-diphospho-N-acetylmuramoyl-(N-acetylglucosamine)-L-alanyl-D-glutamyl-meso-2,6-diaminopimeloyl-D-alanyl-D-alanine. Undecaprenyl-diphospho-N-acetylmuramoyl-L-alanyl-D-glutamyl-meso-2,6-diaminopimeloyl-D-alanyl-D-alanine + UDP-N-acetyl-alpha-D-glucosamine <=> Undecaprenyl-diphospho-N-acetylmuramoyl-(N-acetylglucosamine)-L-alanyl-D-glutamyl-meso-2,6-diaminopimeloyl-D-alanyl-D-alanine + UDP (R05032, EC 2.4.1.227). Catalysed by UDP-N-acetylglucosamine--N-acetylmuramyl-(pentapeptide) pyrophosphoryl-undecaprenol N-acetylglucosamine transferase: Ftrac_3293.
UDP-N-acetyl-3-(1-carboxyvinyl)-D-glucosamine => UDP-N-acetylmuramate. UDP-N-acetylmuramate + NADP+ <=> UDP-N-acetyl-3-(1-carboxyvinyl)-D-glucosamine + NADPH + H+ (R03192, EC 1.3.1.98). Catalysed by UDP-N-acetylmuramate dehydrogenase: Ftrac_0926.
D-Alanine <=> D-Alanyl-D-alanine. ATP + 2 D-Alanine <=> ADP + Orthophosphate + D-Alanyl-D-alanine (R01150, EC 6.3.2.4). Catalysed by D-alanine-D-alanine ligase: Ftrac_0935.
trans,trans-Farnesyl diphosphate => di-trans,poly-cis-Undecaprenyl diphosphate. trans,trans-Farnesyl diphosphate + 8 Isopentenyl diphosphate <=> di-trans,poly-cis-Undecaprenyl diphosphate + 8 Diphosphate (R06447, EC 2.5.1.31). Catalysed by undecaprenyl diphosphate synthase: Ftrac_1775.
di-trans,poly-cis-Undecaprenyl diphosphate => di-trans,poly-cis-Undecaprenyl phosphate. di-trans,poly-cis-Undecaprenyl diphosphate + H2O <=> di-trans,poly-cis-Undecaprenyl phosphate + Orthophosphate (R05627, EC 3.6.1.27). Catalysed by undecaprenyl-diphosphatase: Ftrac_0779; undecaprenyl-diphosphatase: Ftrac_1489.

Other genes on the map
Ftrac_0191: Peptidoglycan glycosyltransferase [K05366; EC 2.4.99.28, 3.4.16.4]
Ftrac_2561: Peptidoglycan glycosyltransferase [K05366; EC 2.4.99.28, 3.4.16.4]
Ftrac_0386: penicillin-binding protein 1C [K05367; EC 2.4.99.28]
Ftrac_2253: peptidoglycan glycosyltransferase [K05515; EC 3.4.16.4]
Ftrac_3288: Peptidoglycan glycosyltransferase [K03587; EC 3.4.16.4]

Name of this pathway: Peptidoglycan biosynthesis - Marivirga tractuosa
KEGG pathway mtt00550
Class: Metabolism > Glycan biosynthesis and metabolism

Peptidoglycan is a macromolecule made of long aminosugar strands cross-linked by short peptides. It forms the cell wall in bacteria surrounding the cytoplasmic membrane. The glycan strands are typically comprised of repeating N-acetylglucosamine (GlcNAc) and N-acetylmuramic acid (MurNAc) disaccharides. Each MurNAc is linked to a peptide of three to five amino acid residues. Disaccharide subunits are first assembled on the cytoplasmic side of the bacterial membrane on a polyisoprenoid anchor (lipid I and II). Polymerization of disaccharide subunits by transglycosylases and cross-linking of glycan strands by transpeptidases occur on the other side of the membrane. Bacterial cell wall biosynthesis inhibitors form a major class of antibiotics.
